Organism: Beta vulgaris
Source: MapMan bin assignment (PLAZA 5.0)

Genes assigned to this bin (43):
EL10Ac5g12708, EL10Ac5g11033, EL10Ac9g22117, EL10Ac1g00684, EL10Ac1g00563, EL10Ac6g13312, EL10Ac9g22075, EL10Ac1g01651, EL10Ac1g00473, EL10Ac6g13528, EL10Ac6g13143, EL10Ac2g04444, EL10Ac4g09867, EL10Ac1g01348, EL10Ac4g09656, EL10Ac5g11176, EL10Ac1g00949, EL10Ac7g16081, EL10Ac1g01347, EL10Ac9g21519, EL10Ac6g15068, EL10Ac3g05289, EL10Ac9g22116, EL10Ac9g22168, EL10Ac6g14703,
EL10Ac1g00469, EL10Ac4g09657, EL10Ac1g00953, EL10As10g23977, EL10Ac2g04380, EL10Ac6g13229, EL10Ac1g01057, EL10Ac4g09431, EL10Ac2g04445, EL10Ac3g07467, EL10Ac6g13529, EL10Ac9g21413, EL10Ac3g07106, EL10Ac9g21518, EL10Ac4g07609, EL10Ac1g00683, EL10Ac6g15210, EL10Ac8g19848

MapMan bin: RNA biosynthesis > transcriptional regulation > transcription factor (MADS/AGL)
Identifier: 15.5.14
Parent bin: RNA biosynthesis > transcriptional regulation
